Rida
Organism: Rattus norvegicus (translated from human by orthology)
Evidence: text mining, prediction, high-throughput screens or automatic expansion of pathway diagrams; not curated as such by hand
Identifier: P52759
Protein name: 2-iminobutanoate/2-iminopropanoate deaminase

Text-mined or predicted regulation:
- Transcription factors without a cited paper, each regulates transcription of Rida: A6IYS9 [HOCOMOCO, ReMap, DoRothEA confidence C]; E2f4, Hnf4a [PAZAR, DoRothEA confidence D]